Organism: Marchantia polymorpha
Source: MapMan bin assignment (PLAZA 5.0)

Exporter (1):
Mapoly0016s0183

Apyrase (1):
Mapoly0005s0057

Adenosine proton symporter (2):
Mapoly0161s0013, Mapoly0011s0177

MapMan bin: Nucleotide metabolism > purines > extracellular ATP
Identifier: 6.1.6
Parent bin: Nucleotide metabolism > purines
Child terms with annotated genes: Nucleotide metabolism > purines > extracellular ATP > ATP exporter (ANT1) (1); Nucleotide metabolism > purines > extracellular ATP > apyrase (APY) (1); Nucleotide metabolism > purines > extracellular ATP > adenosine proton symporter (ENT3) (2)
